# Glycolysis / Gluconeogenesis - Papilio machaon (common yellow swallowtail)
KEGG pathway pmac00010
Organism: Papilio machaon (common yellow swallowtail) (Eukaryotes > Animals > Insects > Lepidoptera)
Genes are placed on KEGG's reference pathway by orthology. The organism may not use every step.
Class: Metabolism > Carbohydrate metabolism

Glycolysis is the process of converting glucose into pyruvate and generating small amounts of ATP (energy) and NADH (reducing power). It is a central pathway that produces important precursor metabolites: six-carbon compounds of glucose-6P and fructose-6P and three-carbon compounds of glycerone-P, glyceraldehyde-3P, glycerate-3P, phosphoenolpyruvate, and pyruvate. Acetyl-CoA, another important precursor metabolite, is produced by oxidative decarboxylation of pyruvate. When the enzyme genes of this pathway are examined in completely sequenced genomes, the reaction steps of three-carbon compounds from glycerone-P to pyruvate form a conserved core module, which is found in almost all organisms and which sometimes contains operon structures in bacterial genomes. Gluconeogenesis is a synthesis pathway of glucose from noncarbohydrate precursors. It is essentially a reversal of glycolysis with minor variations of alternative paths.

## Glycolysis (Embden-Meyerhof pathway), glucose => pyruvate (module M00001, complete in this genome)
1. alpha-D-Glucose => alpha-D-Glucose 6-phosphate. ATP + alpha-D-Glucose <=> ADP + alpha-D-Glucose 6-phosphate (R01786, EC 2.7.1.1). Catalysed by hexokinase: 106707728, Hex-A (106714116). Alternatively: alpha-D-Glucose + ADP <=> alpha-D-Glucose 6-phosphate + AMP (R09085, EC 2.7.1.147). Catalysed by ADP-dependent glucokinase: 106711958.
2. alpha-D-Glucose 6-phosphate <=> D-Fructose 6-phosphate (R13199, EC 5.3.1.9). Catalysed by glucose-6-phosphate isomerase: Pgi (106718748).
3. D-Fructose 6-phosphate => D-Fructose 1,6-bisphosphate. ATP + D-Fructose 6-phosphate <=> ADP + D-Fructose 1,6-bisphosphate (R00756, EC 2.7.1.11). Catalysed by 6-phosphofructokinase 1: 106708270, Pfk (106709078).
4. D-Fructose 1,6-bisphosphate <=> Glycerone phosphate + D-Glyceraldehyde 3-phosphate (R01068, EC 4.1.2.13). Catalysed by fructose-bisphosphate aldolase, class I: 106714498, 106714601.
5. Glycerone phosphate <=> D-Glyceraldehyde 3-phosphate. D-Glyceraldehyde 3-phosphate <=> Glycerone phosphate (R01015, EC 5.3.1.1). Catalysed by triosephosphate isomerase (TIM): Tpi (106717012).
6. D-Glyceraldehyde 3-phosphate <=> 3-Phospho-D-glyceroyl phosphate. D-Glyceraldehyde 3-phosphate + Orthophosphate + NAD+ <=> 3-Phospho-D-glyceroyl phosphate + NADH + H+ (R01061, EC 1.2.1.12). Catalysed by glyceraldehyde 3-phosphate dehydrogenase (phosphorylating): 106710266.
7. 3-Phospho-D-glyceroyl phosphate <=> 3-Phospho-D-glycerate. ATP + 3-Phospho-D-glycerate <=> ADP + 3-Phospho-D-glyceroyl phosphate (R01512, EC 2.7.2.3). Catalysed by phosphoglycerate kinase: Pgk (106719632).
8. 3-Phospho-D-glycerate <=> 2-Phospho-D-glycerate. 2-Phospho-D-glycerate <=> 3-Phospho-D-glycerate (R01518, EC 5.4.2.11). Catalysed by 2,3-bisphosphoglycerate-dependent phosphoglycerate mutase: Pglym (106713055).
9. 2-Phospho-D-glycerate <=> Phosphoenolpyruvate. 2-Phospho-D-glycerate <=> Phosphoenolpyruvate + H2O (R00658, EC 4.2.1.11). Catalysed by enolase 1/2/3: 106716973, Eno (106717790).
10. Phosphoenolpyruvate => Pyruvate. ATP + Pyruvate <=> ADP + Phosphoenolpyruvate (R00200, EC 2.7.1.40). Catalysed by pyruvate kinase: 106710681, 106719655, 106720104, 106720293.

## Gluconeogenesis, oxaloacetate => fructose-6P (module M00003, complete in this genome)
1. Oxaloacetate => Phosphoenolpyruvate. GTP + Oxaloacetate <=> GDP + Phosphoenolpyruvate + CO2 (R00431, EC 4.1.1.32). Catalysed by phosphoenolpyruvate carboxykinase (GTP): 106715167. Alternatively: ITP + Oxaloacetate <=> IDP + Phosphoenolpyruvate + CO2 (R00726, EC 4.1.1.32). Catalysed by phosphoenolpyruvate carboxykinase (GTP): 106715167.
2. Phosphoenolpyruvate <=> 2-Phospho-D-glycerate. Reaction R00658 (106716973, Eno), as in step 9 of module M00001.
3. 2-Phospho-D-glycerate <=> 3-Phospho-D-glycerate. Reaction R01518 (Pglym), as in step 8 of module M00001.
4. 3-Phospho-D-glycerate <=> 3-Phospho-D-glyceroyl phosphate. Reaction R01512 (Pgk), as in step 7 of module M00001.
5. 3-Phospho-D-glyceroyl phosphate <=> D-Glyceraldehyde 3-phosphate. Reaction R01061 (106710266), as in step 6 of module M00001.
6. D-Glyceraldehyde 3-phosphate <=> Glycerone phosphate. Reaction R01015 (Tpi), as in step 5 of module M00001.
7. Glycerone phosphate + D-Glyceraldehyde 3-phosphate <=> D-Fructose 1,6-bisphosphate. Reaction R01068 (106714498, 106714601), as in step 4 of module M00001.
8. D-Fructose 1,6-bisphosphate => D-Fructose 6-phosphate. D-Fructose 1,6-bisphosphate + H2O <=> D-Fructose 6-phosphate + Orthophosphate (R00762, EC 3.1.3.11). Catalysed by fructose-1,6-bisphosphatase I: fbp (106710065).

## Further reactions
  Pyruvate + Thiamin diphosphate => 2-(alpha-Hydroxyethyl)thiamine diphosphate. Pyruvate + Thiamin diphosphate <=> 2-(alpha-Hydroxyethyl)thiamine diphosphate + CO2 (R00014, EC 1.2.4.1). Catalysed by pyruvate dehydrogenase E1 component subunit alpha: 106720807, 106720808; pyruvate dehydrogenase E1 component subunit beta: Pdhb (106711704).
  2-(alpha-Hydroxyethyl)thiamine diphosphate + Enzyme N6-(lipoyl)lysine <=> [Dihydrolipoyllysine-residue acetyltransferase] S-acetyldihydrolipoyllysine + Thiamin diphosphate (R03270, EC 1.2.4.1). Catalysed by pyruvate dehydrogenase E1 component subunit alpha: 106720807, 106720808; pyruvate dehydrogenase E1 component subunit beta: Pdhb.
  Enzyme N6-(dihydrolipoyl)lysine <=> Enzyme N6-(lipoyl)lysine. Enzyme N6-(dihydrolipoyl)lysine + NAD+ <=> Enzyme N6-(lipoyl)lysine + NADH + H+ (R07618, EC 1.8.1.4). Catalysed by dihydrolipoyl dehydrogenase: DLDH (106716539).
  alpha-D-Glucose <=> beta-D-Glucose (R01602, EC 5.1.3.3). Catalysed by aldose 1-epimerase: 106715872, 106719341.
  beta-D-Glucose => beta-D-Glucose 6-phosphate. ATP + beta-D-Glucose <=> ADP + beta-D-Glucose 6-phosphate (R01600, EC 2.7.1.1). Catalysed by hexokinase: 106707728, Hex-A.
  beta-D-Glucose <=> beta-D-Glucose 6-phosphate. beta-D-Glucose + ADP <=> beta-D-Glucose 6-phosphate + AMP (R09086, EC 2.7.1.147). Catalysed by ADP-dependent glucokinase: 106711958.
  alpha-D-Glucose 6-phosphate => alpha-D-Glucose. alpha-D-Glucose 6-phosphate + H2O <=> alpha-D-Glucose + Orthophosphate (R01788, EC 3.1.3.9). Catalysed by glucose-6-phosphatase: G6P (106715232).
  alpha-D-Glucose 6-phosphate <=> beta-D-Glucose 6-phosphate (R02739, EC 5.1.3.15, 5.3.1.9). Catalysed by glucose-6-phosphate 1-epimerase: 106719012; glucose-6-phosphate isomerase: Pgi.
  alpha-D-Glucose 6-phosphate <=> beta-D-Fructose 6-phosphate (R02740, EC 5.3.1.9). Catalysed by glucose-6-phosphate isomerase: Pgi.
  2,3-Bisphospho-D-glycerate => 2-Phospho-D-glycerate. 2,3-Bisphospho-D-glycerate + H2O <=> 2-Phospho-D-glycerate + Orthophosphate (R09532, EC 3.1.3.80). Catalysed by multiple inositol-polyphosphate phosphatase / 2,3-bisphosphoglycerate 3-phosphatase: 106709198, 106714798, 106714799, 106717554, 106720140.
  Acetate => Acetyl-CoA. ATP + Acetate + CoA <=> AMP + Diphosphate + Acetyl-CoA (R00235, EC 6.2.1.1). Catalysed by acetyl-CoA synthetase: AcCoAS (106719851).
  Acetaldehyde <=> Acetate. Acetaldehyde + NAD+ + H2O <=> Acetate + NADH + H+ (R00710, EC 1.2.1.3). Catalysed by aldehyde dehydrogenase (NAD+): Aldh (106709978), 106711148, 106714978, 106714979, 106716797, 106720571, 106720572, 106720748, 106720750; aldehyde dehydrogenase family 7 member A1: 106720155, Aldh7A1 (106720340).
  (S)-Lactate <=> Pyruvate. (S)-Lactate + NAD+ <=> Pyruvate + NADH + H+ (R00703, EC 1.1.1.27). Catalysed by L-lactate dehydrogenase: Ldh (106715895).
  Ethanol <=> Acetaldehyde. Ethanol + NADP+ <=> Acetaldehyde + NADPH + H+ (R00746, EC 1.1.1.2). Catalysed by alcohol dehydrogenase (NADP+): 106721525, 106721698.
  Ethanol <=> Acetaldehyde. Ethanol + NAD+ <=> Acetaldehyde + NADH + H+ (R00754, EC 1.1.1.1). Catalysed by S-(hydroxymethyl)glutathione dehydrogenase / alcohol dehydrogenase: Fdh (106720760).
  D-Glucose 1-phosphate <=> alpha-D-Glucose 6-phosphate (R00959, EC 5.4.2.2). Catalysed by phosphoglucomutase: Pgm1 (106713149); phosphoglucomutase / phosphopentomutase: Pgm2a (106719540).

## Modules complete in this genome
  Glycolysis, core module involving three-carbon compounds (M00002)
  Gluconeogenesis, oxaloacetate => fructose-6P (M00003)
  Glycolysis (Embden-Meyerhof pathway), glucose => pyruvate (M00001)
